# Cysteine and methionine metabolism - Anopheles gambiae (malaria mosquito)
KEGG pathway aga00270
Organism: Anopheles gambiae (malaria mosquito) (Eukaryotes > Animals > Insects > Diptera)
Derived from the reference map by orthology, which does not show that the pathway is active here.
Class: Metabolism > Amino acid metabolism

Methionine salvage pathway (module M00034, complete in this genome)
Step 1: L-Methionine => S-Adenosyl-L-methionine. Orthophosphate + Diphosphate + S-Adenosyl-L-methionine <=> ATP + L-Methionine + H2O (R00177, EC 2.5.1.6). Catalysed by S-adenosylmethionine synthetase: Sam-S (1269245).
Step 2: S-Adenosyl-L-methionine => S-Adenosylmethioninamine. S-Adenosyl-L-methionine + H+ <=> S-Adenosylmethioninamine + CO2 (R00178, EC 4.1.1.50). Catalysed by S-adenosylmethionine decarboxylase: SamDC (1278992).
Step 3: S-Adenosylmethioninamine => 5'-Methylthioadenosine. S-Adenosylmethioninamine + Putrescine <=> 5'-Methylthioadenosine + Spermidine (R01920, EC 2.5.1.16). Catalysed by spermidine synthase: SpdS (1270799).
Step 4: 5'-Methylthioadenosine => 5-Methylthio-D-ribose. Reaction R01401. No gene is listed for this step.
Step 5: 5-Methylthio-D-ribose => S-Methyl-5-thio-D-ribose 1-phosphate. Reaction R04143. No gene is listed for this step.
- Alternative to steps 4-5: 5'-Methylthioadenosine => S-Methyl-5-thio-D-ribose 1-phosphate. 5'-Methylthioadenosine + Orthophosphate <=> Adenine + S-Methyl-5-thio-D-ribose 1-phosphate (R01402, EC 2.4.2.28). Catalysed by 5'-methylthioadenosine phosphorylase: 1274807.
Step 6: S-Methyl-5-thio-D-ribose 1-phosphate <=> S-Methyl-5-thio-D-ribulose 1-phosphate (R04420, EC 5.3.1.23). Catalysed by methylthioribose-1-phosphate isomerase: 1281584.
Step 7: S-Methyl-5-thio-D-ribulose 1-phosphate => 2,3-Diketo-5-methylthiopentyl-1-phosphate. S-Methyl-5-thio-D-ribulose 1-phosphate <=> 2,3-Diketo-5-methylthiopentyl-1-phosphate + H2O (R07392, EC 4.2.1.109). Catalysed by methylthioribulose-1-phosphate dehydratase: 1271770.
Step 8: 2,3-Diketo-5-methylthiopentyl-1-phosphate => 2-Hydroxy-3-keto-5-methylthiopentenyl-1-phosphate. Reaction R07393. No gene is listed for this step.
Step 9: 2-Hydroxy-3-keto-5-methylthiopentenyl-1-phosphate => 1,2-Dihydroxy-5-(methylthio)pent-1-en-3-one. Reaction R07394. No gene is listed for this step.
- Alternative to steps 8-9: 2,3-Diketo-5-methylthiopentyl-1-phosphate => 1,2-Dihydroxy-5-(methylthio)pent-1-en-3-one. 2,3-Diketo-5-methylthiopentyl-1-phosphate + H2O <=> 1,2-Dihydroxy-5-(methylthio)pent-1-en-3-one + Orthophosphate (R07395, EC 3.1.3.77). Catalysed by enolase-phosphatase E1: Enoph (1275006).
Step 10: 1,2-Dihydroxy-5-(methylthio)pent-1-en-3-one => 4-Methylthio-2-oxobutanoic acid. 1,2-Dihydroxy-5-(methylthio)pent-1-en-3-one + Oxygen <=> 4-Methylthio-2-oxobutanoic acid + Formate (R07364, EC 1.13.11.54). Catalysed by 1,2-dihydroxy-3-keto-5-methylthiopentene dioxygenase: Adi1 (1276302).
Step 11: 4-Methylthio-2-oxobutanoic acid => L-Methionine. 4-Methylthio-2-oxobutanoic acid + L-Glutamate <=> L-Methionine + 2-Oxoglutarate (R07396, EC 2.6.1.5). Catalysed by tyrosine aminotransferase: Tat (1271932).

Methionine degradation (module M00035, complete in this genome)
Step 1: L-Methionine => S-Adenosyl-L-methionine. Reaction R00177 (Sam-S), as in step 1 of module M00034.
Step 2: S-Adenosyl-L-methionine => S-Adenosyl-L-homocysteine. Reaction R04858. No gene is listed for this step.
Step 3: S-Adenosyl-L-homocysteine => L-Homocysteine. S-Adenosyl-L-homocysteine + H2O <=> Adenosine + L-Homocysteine (R00192, EC 3.13.2.1). Catalysed by adenosylhomocysteinase: Ahcy (1272312), 1272386.
Step 4: L-Serine + L-Homocysteine => L-Cystathionine. L-Serine + L-Homocysteine <=> L-Cystathionine + H2O (R01290, EC 4.2.1.22). Catalysed by cystathionine beta-synthase: 1272101.

Further reactions
- L-Cystathionine => L-Homocysteine. L-Cystathionine + H2O <=> L-Homocysteine + Ammonia + Pyruvate (R01286, EC 4.4.1.13). Catalysed by kynurenine---oxoglutarate transaminase / cysteine-S-conjugate beta-lyase / glutamine---phenylpyruvate transaminase: Kyat (1270771).
- L-Cystathionine <=> L-Cysteine. L-Cystathionine + H2O <=> L-Cysteine + Ammonia + 2-Oxobutanoate (R01001, EC 4.4.1.1). Catalysed by cystathionine gamma-lyase: Cth (1270758).
- S-Adenosyl-L-methionine => S-Adenosyl-L-homocysteine. S-Adenosyl-L-methionine + Glycine <=> S-Adenosyl-L-homocysteine + Sarcosine (R00367, EC 2.1.1.20). Catalysed by glycine N-methyltransferase: 3290580.
- S-Adenosylmethioninamine => 5'-Methylthioadenosine. S-Adenosylmethioninamine + Spermidine <=> 5'-Methylthioadenosine + Spermine (R02869, EC 2.5.1.22). Catalysed by spermine synthase: Sms (1276036).
- 1,2-Dihydroxy-5-(methylthio)pent-1-en-3-one => 3-(Methylthio)propanoate. 1,2-Dihydroxy-5-(methylthio)pent-1-en-3-one + Oxygen <=> 3-(Methylthio)propanoate + Formate + CO (R07363, EC 1.13.11.53). Catalysed by 1,2-dihydroxy-3-keto-5-methylthiopentene dioxygenase: Adi1.
- L-Homocysteine => L-Methionine. S-Methyl-L-methionine + L-Homocysteine <=> 2 L-Methionine (R11063, EC 2.1.1.10). Catalysed by homocysteine S-methyltransferase: 1277483.
- 2-Oxobutanoate <=> (S)-2-Aminobutanoate. (S)-2-Aminobutanoate + 2-Oxoglutarate <=> 2-Oxobutanoate + L-Glutamate (R10991, EC 2.6.1.42). Catalysed by branched-chain amino acid aminotransferase: Bcat (1272265).
- (S)-2-Aminobutanoate => gamma-L-Glutamyl-L-2-aminobutyrate. ATP + L-Glutamate + (S)-2-Aminobutanoate <=> ADP + Orthophosphate + gamma-L-Glutamyl-L-2-aminobutyrate (R10993, EC 6.3.2.2). Catalysed by glutamate---cysteine ligase catalytic subunit: Gclc (1281664); glutamate---cysteine ligase regulatory subunit: Gclm (1280630).
- gamma-L-Glutamyl-L-2-aminobutyrate => Ophthalmate. ATP + gamma-L-Glutamyl-L-2-aminobutyrate + Glycine <=> ADP + Orthophosphate + Ophthalmate (R10994, EC 6.3.2.3). Catalysed by glutathione synthase: 1271707.
- 2-Oxobutanoate <=> (S)-2-Aminobutanoate. L-Alanine + 2-Oxobutanoate <=> Pyruvate + (S)-2-Aminobutanoate (R10992, EC 2.6.1.44). Catalysed by alanine-glyoxylate transaminase / (R)-3-amino-2-methylpropionate-pyruvate transaminase: 1280310.
- L-Cysteine <=> Pyruvate. L-Cysteine + H2O <=> Hydrogen sulfide + Pyruvate + Ammonia (R00782, EC 4.4.1.1, 4.4.1.13). Catalysed by kynurenine---oxoglutarate transaminase / cysteine-S-conjugate beta-lyase / glutamine---phenylpyruvate transaminase: Kyat; cystathionine gamma-lyase: Cth.
- L-Cysteine => 3-Sulfino-L-alanine. L-Cysteine + Oxygen <=> 3-Sulfino-L-alanine (R00893, EC 1.13.11.20). Catalysed by cysteine dioxygenase: 1274834.
- 3-Sulfino-L-alanine => 3-Sulfinylpyruvate. 3-Sulfino-L-alanine + 2-Oxoglutarate <=> 3-Sulfinylpyruvate + L-Glutamate (R02619, EC 2.6.1.1). Catalysed by aspartate aminotransferase, cytoplasmic: Got1 (1273967); aspartate aminotransferase, mitochondrial: Got2 (1279074).
- Mercaptopyruvate => 3-Mercaptolactate. 3-Mercaptolactate + NAD+ <=> Mercaptopyruvate + NADH + H+ (R03104, EC 1.1.1.27). Catalysed by L-lactate dehydrogenase: 1275079.
- L-Cysteine <=> Mercaptopyruvate. L-Cysteine + 2-Oxoglutarate <=> Mercaptopyruvate + Glutamate (R00896, EC 2.6.1.1). Catalysed by aspartate aminotransferase, cytoplasmic: Got1; aspartate aminotransferase, mitochondrial: Got2.
- L-Cysteate <=> 3-Sulfopyruvate. L-Cysteate + 2-Oxoglutarate <=> 3-Sulfopyruvate + L-Glutamate (R02433, EC 2.6.1.1). Catalysed by aspartate aminotransferase, cytoplasmic: Got1; aspartate aminotransferase, mitochondrial: Got2.
- L-Cystine => Thiocysteine. L-Cystine + H2O <=> Pyruvate + Ammonia + Thiocysteine (R02408, EC 4.4.1.1, 4.4.1.13). Catalysed by kynurenine---oxoglutarate transaminase / cysteine-S-conjugate beta-lyase / glutamine---phenylpyruvate transaminase: Kyat; cystathionine gamma-lyase: Cth.
- O-Phospho-L-serine <=> 3-Phosphonooxypyruvate. O-Phospho-L-serine + 2-Oxoglutarate <=> 3-Phosphonooxypyruvate + L-Glutamate (R04173, EC 2.6.1.52). Catalysed by phosphoserine aminotransferase: 1275935.
- 3-Phosphonooxypyruvate <=> 3-Phospho-D-glycerate. 3-Phospho-D-glycerate + NAD+ <=> 3-Phosphonooxypyruvate + NADH + H+ (R01513, EC 1.1.1.95). Catalysed by D-3-phosphoglycerate dehydrogenase / 2-oxoglutarate reductase: 1279816.
- (2R)-3-Sulfolactate <=> 3-Sulfopyruvate. (2R)-3-Sulfolactate + NAD+ <=> 3-Sulfopyruvate + NADH + H+ (R07136, EC 1.1.1.37). Catalysed by malate dehydrogenase: Mdh1 (1271401); malate dehydrogenase: Mdh2 (1281223).

Modules complete in this genome
- Methionine degradation (M00035)
- Methionine salvage pathway (M00034)
- Cysteine biosynthesis, homocysteine + serine => cysteine (M00338)
